L-methionine biosynthesis via de novo pathway in Streptomyces shenzhenensis

Class: Amino-acid biosynthesis. Proteins placed by automatic annotation (unreviewed entries).

Sub-pathway: L-homoserine from L-aspartate
Step 1 of 3: aspartate kinase (EC 2.7.2.4). Genes: CTZ28_23020 (A0A3M0I5L3)
  L-aspartate + ATP = 4-phospho-L-aspartate + ADP [RHEA:23776]
Step 2 of 3: aspartate-semialdehyde dehydrogenase (EC 1.2.1.11). Genes: asd (CTZ28_08650, A0A3M0I9U7), asd (CTZ28_23025, A0A3M0IBK2)
  L-aspartate 4-semialdehyde + phosphate + NADP(+) = 4-phospho-L-aspartate + NADPH + H(+) [RHEA:24284]
Step 3 of 3: homoserine dehydrogenase (EC 1.1.1.3). Genes: CTZ28_37765 (A0A3M0HWS1)
  L-homoserine + NAD(+) = L-aspartate 4-semialdehyde + NADH + H(+) [RHEA:15757]
  L-homoserine + NADP(+) = L-aspartate 4-semialdehyde + NADPH + H(+) [RHEA:15761]
Step 3 of 3: homoserine dehydrogenase (EC 1.1.1.3). Genes: CTZ28_15785 (A0A3M0IE51)
  L-homoserine + NADP(+) = L-aspartate 4-semialdehyde + NADPH + H(+) [RHEA:15761]

Sub-pathway: L-methionine from L-homocysteine (MetH route)
Step 1 of 1: methionine synthase (EC 2.1.1.13). Genes: metH (CTZ28_06200, A0A3M0IIC7)
  (6S)-5-methyl-5,6,7,8-tetrahydrofolate + L-homocysteine = (6S)-5,6,7,8-tetrahydrofolate + L-methionine [RHEA:11172]

Not placed at a step:
Other members. Genes: CTZ28_45895 (A0A3M0IC06)
